Organism: Arabidopsis thaliana
Source: MapMan bin assignment (MapMan store resource 532)

RRNA (42):
AT1G26530, AT1G52930, AT1G70180, AT2G01640, AT2G46230, AT3G03920, AT3G05060, AT3G07170, AT3G09720, AT3G12860, AT3G15460, AT3G43340, AT4G02720, AT4G12600, AT4G22380, AT5G11010, AT5G12220, AT5G18180, AT5G20160, AT5G20600, AT5G27120, AT5G27140, AT5G41190, AT5G48680, AT5G52490,
DIM1A, DIM1B, FIB1, FIB2, NAF1, NAP57, NOF1, NOP10, NOP56, NUC-L1, NUC-L2, NUFIP, PFC1, PUM23, PUM24, RID2, SVR1

Large ribosomal subunit (180):
AT1G01100, AT1G02830, AT1G02870, AT1G04480, AT1G07070, AT1G08360, AT1G08410, AT1G09590, AT1G09690, AT1G10300, AT1G12960, AT1G15250, AT1G18540, AT1G25260, AT1G26880, AT1G27400, AT1G29320, AT1G29965, AT1G33120, AT1G36240, AT1G41880, AT1G43860, AT1G50920, AT1G52300, AT1G56045,
AT1G57660, AT1G57860, AT1G63980, AT1G67120, AT1G67430, AT1G70600, AT1G74050, AT1G74060, AT1G74270, AT1G77940, AT1G79150, AT1G80750, AT2G01250, AT2G18220, AT2G19730, AT2G19740, AT2G20450, AT2G21440, AT2G25210, AT2G27200, AT2G27710, AT2G27720, AT2G32220, AT2G33370, AT2G34480,
AT2G36170, AT2G36930, AT2G37190, AT2G37600, AT2G37990, AT2G39390, AT2G40010, AT2G40205, AT2G40360, AT2G40430, AT2G43460, AT2G44120, AT2G44860, AT2G47570, AT2G47610, AT3G02190, AT3G05560, AT3G06680, AT3G06700, AT3G07110, AT3G08520, AT3G09200, AT3G09500, AT3G09630, AT3G10950,
AT3G11120, AT3G11250, AT3G13580, AT3G14600, AT3G16080, AT3G16780, AT3G22230, AT3G22660, AT3G22980, AT3G23390, AT3G23620, AT3G24830, AT3G28500, AT3G28900, AT3G44590, AT3G48960, AT3G49910, AT3G51190, AT3G53430, AT3G53740, AT3G55170, AT3G55750, AT3G56020, AT3G58700, AT3G59540,
AT3G60245, AT3G62870, AT4G00810, AT4G02230, AT4G10450, AT4G13170, AT4G14320, AT4G15000, AT4G16030, AT4G16720, AT4G17390, AT4G18100, AT4G25890, AT4G26230, AT4G26600, AT4G27090, AT4G29410, AT4G31420, AT4G31985, AT4G36130, AT5G02450, AT5G02610, AT5G02870, AT5G04600, AT5G06360,
AT5G14520, AT5G15550, AT5G22440, AT5G23900, AT5G24510, AT5G27770, AT5G27850, AT5G40040, AT5G45775, AT5G46430, AT5G47700, AT5G48760, AT5G52820, AT5G56710, AT5G57290, AT5G60670, AT5G67510, ATG2, ATL5, AtNug2, BBC1, EDA25, eIF6A, eIF6B, emb2171,
EMB2296, emb2386, FZF, MEE49, NMD3, NSN1, OLI2, PGY1, PGY2, PPAN, RBL, RID3, RLK902, RP1, RPL10B, RPL16A, RPL16B, RPL18, RPL18AA, RPL23AA, RPL23AB, RPL24A, RPL27AB, RPL34, RPL3B,
RPL5B, SAC52, SAG24, STV1, UBQ1

Small ribosomal subunit (132):
AAK6, AT1G15930, AT1G23410, AT1G27470, AT1G31660, AT1G33850, AT1G34030, AT1G48830, AT1G58684, AT1G58983, AT1G59359, AT1G63810, AT1G69070, AT2G04390, AT2G05220, AT2G09990, AT2G16360, AT2G17360, AT2G19750, AT2G21580, AT2G31610, AT2G32060, AT2G36160, AT2G39590, AT2G40510,
AT2G40590, AT2G41840, AT2G45710, AT3G02080, AT3G02560, AT3G04230, AT3G04840, AT3G04920, AT3G06530, AT3G09680, AT3G10090, AT3G10530, AT3G10610, AT3G11510, AT3G11964, AT3G13230, AT3G21540, AT3G43980, AT3G44010, AT3G45030, AT3G47370, AT3G49990, AT3G51270, AT3G52580, AT3G53870,
AT3G53890, AT3G56340, AT3G57490, AT3G60770, AT3G61111, AT4G02400, AT4G04940, AT4G25740, AT4G28200, AT4G28450, AT4G29390, AT4G30800, AT4G33865, AT4G34555, AT4G34670, AT4G39200, AT5G02960, AT5G03850, AT5G04800, AT5G07090, AT5G08600, AT5G09490, AT5G09500, AT5G09510, AT5G14050,
AT5G15200, AT5G15520, AT5G15750, AT5G16130, AT5G18380, AT5G20290, AT5G27700, AT5G28060, AT5G35530, AT5G38720, AT5G39850, AT5G43640, AT5G47930, AT5G52650, AT5G56670, AT5G58420, AT5G59240, AT5G59850, AT5G61170, AT5G62300, AT5G63070, AT5G66540, ATARCA, EDA14, EMB1080,
EMB2271, EMB2762, EMB3010, IMP4, P40, PCN, PFL, PWP2, RACK1B_AT, RACK1C_AT, RH36, RPS10B, RPS11-BETA, RPS13A, RPS15, RPS15A, rps15ab, RPS15AD, rps15ae, RPS18C, RPS28, RPS5A, RPS5B, RPS6, RPSAb,
RS27A, SWA1, TOZ, UBQ5, UBQ6, XW6, YAO

Assembly (1):
PRMT3

MapMan bin: Protein biosynthesis > ribosome biogenesis
Identifier: 17.1
Parent bin: Protein biosynthesis
Child terms with annotated genes: Protein biosynthesis > ribosome biogenesis > rRNA biosynthesis (42); Protein biosynthesis > ribosome biogenesis > large ribosomal subunit (LSU) (180); Protein biosynthesis > ribosome biogenesis > small ribosomal subunit (SSU) (132); Protein biosynthesis > ribosome biogenesis > ribosome assembly (1)
